# Degradation of flavonoids - Bacillus licheniformis ATCC 14580
KEGG pathway bli00946
Organism: Bacillus licheniformis ATCC 14580 (Prokaryotes > Bacteria > Bacilli > Bacillus)
Genes are placed on KEGG's reference pathway by orthology. The organism may not use every step.
Class: Metabolism > Biosynthesis of other secondary metabolites

Reactions:
- Daidzin => Daidzein. Daidzin + H2O <=> Daidzein + beta-D-Glucose (R13051, EC 3.2.1.21). Catalysed by beta-glucosidase: BL02680; beta-glucosidase: BL01920.
- Genistin => Genistein. Genistin + H2O <=> Genistein + beta-D-Glucose (R13052, EC 3.2.1.21). Catalysed by beta-glucosidase: BL02680; beta-glucosidase: BL01920.
- Isoquercitrin => Quercetin. Isoquercitrin + H2O <=> Quercetin + beta-D-Glucose (R13065, EC 3.2.1.21). Catalysed by beta-glucosidase: BL02680; beta-glucosidase: BL01920.
- Naringenin 7-O-beta-D-glucoside => Naringenin. Naringenin 7-O-beta-D-glucoside + H2O <=> Naringenin + beta-D-Glucose (R13081, EC 3.2.1.21). Catalysed by beta-glucosidase: BL02680; beta-glucosidase: BL01920.
